# Protein modification > phosphorylation > TKL protein kinase superfamily > URK kinase families > protein kinase (URK-2)

Organism: Zea mays
Source: MapMan bin assignment (MapMan store resource 537)

Genes assigned to this bin (1):
- LOC109943989 (stk2)

Identifier: 18.4.1.29.2
Parent bin: Protein modification > phosphorylation > TKL protein kinase superfamily > URK kinase families
